Sphingolipid metabolism - Anaerolinea thermophila
KEGG pathway atm00600
Organism: Anaerolinea thermophila (Prokaryotes > Bacteria > Chloroflexota > Anaerolinea)
Genes are placed on KEGG's reference pathway by orthology. The organism may not use every step.
Class: Metabolism > Lipid metabolism

Reactions
- 3-Dehydrosphinganine => Sphinganine. Sphinganine + NADP+ <=> 3-Dehydrosphinganine + NADPH + H+ (R02978, EC 1.1.1.102). Catalysed by 3-dehydrosphinganine reductase: ANT_15530.
- Digalactosylceramide => Galactosylceramide. Digalactosylceramide + H2O <=> Galactosylceramide + D-Galactose (R04019, EC 3.2.1.22). Catalysed by alpha-galactosidase: ANT_08810, melA (ANT_08820), ANT_04010; alpha-galactosidase: ANT_25810.
- Lactosylceramide => Glucosylceramide. Lactosylceramide + H2O <=> Glucosylceramide + D-Galactose (R03355, EC 3.2.1.23). Catalysed by beta-galactosidase: lacZ (ANT_00780).
- Gangliotriaosylceramide-II3 sulfate => Lactosylceramide sulfate. Gangliotriaosylceramide-II3 sulfate + H2O <=> Lactosylceramide sulfate + N-Acetyl-D-galactosamine (R12963, EC 3.2.1.52). Catalysed by hexosaminidase: ANT_25590.
- Globoside => alpha-D-Galactosyl-(1->4)-beta-D-galactosyl-(1->4)-beta-D-glucosyl-(1<->1)-ceramide. alpha-D-Galactosyl-(1->4)-beta-D-galactosyl-(1->4)-beta-D-glucosyl-(1<->1)-ceramide + N-Acetyl-D-galactosamine <=> Globoside + H2O (R04184, EC 3.2.1.52). Catalysed by hexosaminidase: ANT_25590.
- alpha-D-Galactosyl-(1->4)-beta-D-galactosyl-(1->4)-beta-D-glucosyl-(1<->1)-ceramide => Lactosylceramide. alpha-D-Galactosyl-(1->4)-beta-D-galactosyl-(1->4)-beta-D-glucosyl-(1<->1)-ceramide + H2O <=> D-Galactose + Lactosylceramide (R03618, EC 3.2.1.22). Catalysed by alpha-galactosidase: ANT_08810, melA, ANT_04010; alpha-galactosidase: ANT_25810.
- N-Acetyl-D-galactosaminyl-(N-acetylneuraminyl)-D-galactosyl-D-glucosylceramide => GM3. N-Acetyl-D-galactosaminyl-(N-acetylneuraminyl)-D-galactosyl-D-glucosylceramide + H2O <=> GM3 + N-Acetyl-D-galactosamine (R04586, EC 3.2.1.52). Catalysed by hexosaminidase: ANT_25590.
- GA2 => Lactosylceramide. GA2 + H2O <=> Lactosylceramide + N-Acetyl-D-galactosamine (R03492, EC 3.2.1.52). Catalysed by hexosaminidase: ANT_25590.
